A KEGG organism pathway
Organism: Janthinobacterium rivuli (Prokaryotes > Bacteria > Betaproteobacteria > Janthinobacterium)
Projected from a reference pathway through KEGG orthologs, so not all of it need apply to this organism.

## Reaction sequence 1
(1) L-Serine => O-Acetyl-L-serine. L-Serine + Acetyl-CoA <=> O-Acetyl-L-serine + CoA (R00586, EC 2.3.1.30). Catalysed by serine O-acetyltransferase: P9875_03985, cysE (P9875_11620), P9875_12350.
(2) O-Acetyl-L-serine + Hydrogen sulfide => L-Cysteine. O-Acetyl-L-serine + Hydrogen sulfide <=> L-Cysteine + Acetate (R00897, EC 2.5.1.47). Catalysed by cysteine synthase: cysK (P9875_27200).

## Reaction sequence 2
(1) Sulfate <=> Adenylyl sulfate. ATP + Sulfate <=> Diphosphate + Adenylyl sulfate (R00529, EC 2.7.7.4). Catalysed by sulfate adenylyltransferase subunit 1: P9875_08925.
(2) Adenylyl sulfate => 3'-Phosphoadenylyl sulfate. ATP + Adenylyl sulfate <=> ADP + 3'-Phosphoadenylyl sulfate (R00509, EC 2.7.1.25). Catalysed by adenylylsulfate kinase: cysC (P9875_19985).
(3) 3'-Phosphoadenylyl sulfate => Sulfite. Thioredoxin + 3'-Phosphoadenylyl sulfate <=> Thioredoxin disulfide + Sulfite + Adenosine 3',5'-bisphosphate (R02021, EC 1.8.4.8). Catalysed by phosphoadenosine phosphosulfate reductase: P9875_08935.
(4) Sulfite <=> Hydrogen sulfide. Hydrogen sulfide + 3 NADP+ + 3 H2O <=> Sulfite + 3 NADPH + 3 H+ (R00858, EC 1.8.1.2). Catalysed by sulfite reductase (NADPH) flavoprotein alpha-component: P9875_12950, P9875_22885; sulfite reductase (NADPH) hemoprotein beta-component: P9875_08945.

## Reaction sequence 3 (genes listed for only part of it)
(1) S,S-Dimethyl-beta-propiothetin => 3-(Methylthio)propanoate. Reaction R10333. No gene is listed for this step.
(2) 3-(Methylthio)propanoate => 3-(Methylthio)propanoyl-CoA. ATP + 3-(Methylthio)propanoate + CoA <=> AMP + Diphosphate + 3-(Methylthio)propanoyl-CoA (R10820, EC 6.2.1.44). Catalysed by 3-(methylthio)propionyl---CoA ligase: P9875_12970, P9875_16665.
(3) 3-(Methylthio)propanoyl-CoA => 3-(Methylthio)acryloyl-CoA. 3-(Methylthio)propanoyl-CoA + Acceptor <=> 3-(Methylthio)acryloyl-CoA + Reduced acceptor (R11130, EC 1.3.99.41). Catalysed by 3-(methylsulfanyl)propanoyl-CoA dehydrogenase: P9875_03805, P9875_07305.
(4) 3-(Methylthio)acryloyl-CoA => Methanethiol + Acetaldehyde. Reaction R10936. No gene is listed for this step.

## Further reactions
* Sulfite => Sulfate. Sulfite + H2O + 2 Ferricytochrome c <=> Sulfate + 2 Ferrocytochrome c + 2 H+ (R00528, EC 1.8.2.1). Catalysed by sulfite dehydrogenase (cytochrome) subunit A: P9875_10830.
* Thiosulfate => Sulfite. Thiosulfate + Cyanide ion <=> Sulfite + Thiocyanate (R01931, EC 2.8.1.1). Catalysed by thiosulfate/3-mercaptopyruvate sulfurtransferase: P9875_05220.
* Tetrathionate => Thiosulfate. Tetrathionate + 2 e- <=> 2 Thiosulfate (R10150). Catalysed by tetrathionate reductase subunit A: P9875_03475; tetrathionate reductase subunit B: P9875_03465; tetrathionate reductase subunit C: nrfD (P9875_03470).
* L-Homoserine => O-Succinyl-L-homoserine. Succinyl-CoA + L-Homoserine <=> CoA + O-Succinyl-L-homoserine (R01777, EC 2.3.1.46). Catalysed by homoserine O-acetyltransferase/O-succinyltransferase: P9875_04655.
* Alkanesulfonate => Sulfite. Alkanesulfonate + Reduced FMN + Oxygen <=> Aldehyde + FMN + Sulfite + H2O (R07210, EC 1.14.14.5). Catalysed by FMN reductase: msuE (P9875_01455), ssuE (P9875_12385); alkanesulfonate monooxygenase: ssuD (P9875_12395).
* Methanesulfonic acid => Sulfite. Methanesulfonic acid + Reduced FMN + Oxygen <=> FMN + Sulfite + H2O + Formaldehyde (R10206, EC 1.14.14.34, 1.14.14.5). Catalysed by FMN reductase: msuE, ssuE; alkanesulfonate monooxygenase: ssuD.

## Other genes on the map
* P9875_13330: sulfate ABC transporter substrate-binding protein [K02048]
* P9875_24340: sulfate ABC transporter substrate-binding protein [K23163]
* cysT (P9875_24325): sulfate ABC transporter permease subunit CysT [K02046]
* cysW (P9875_24320): sulfate ABC transporter permease subunit CysW [K02047]
* P9875_24315: sulfate ABC transporter ATP-binding protein [K02045; EC 7.3.2.3]
* tauA (P9875_10810): taurine ABC transporter substrate-binding protein [K15551]
* P9875_10820: ABC transporter permease subunit [K15552]
* P9875_10815: taurine ABC transporter ATP-binding protein [K10831; EC 7.6.2.7]
* P9875_12390: sulfonate ABC transporter substrate-binding protein [K15553]
* P9875_27535: ABC transporter substrate-binding protein [K15553]
* ssuC (P9875_12400): aliphatic sulfonate ABC transporter permease SsuC [K15554]
* P9875_27525: ABC transporter permease [K15554]
* P9875_12405: ATP-binding cassette domain-containing protein [K15555; EC 7.6.2.14]
* P9875_27530: ABC transporter ATP-binding protein [K15555; EC 7.6.2.14]

The pathway described above: Sulfur metabolism - Janthinobacterium rivuli
KEGG pathway jri00920
Class: Metabolism > Energy metabolism

## Modules complete in this genome
* Cysteine biosynthesis, serine => cysteine (M00021)
